Organism: Anthoceros agrestis
Source: MapMan bin assignment (PLAZA 5.0)

Genes assigned to this bin (9):
AagrBONN_evm.TU.Sc2ySwM_117.129, AagrBONN_evm.TU.Sc2ySwM_117.139, AagrBONN_evm.TU.Sc2ySwM_117.2265, AagrBONN_evm.TU.Sc2ySwM_228.186, AagrBONN_evm.TU.Sc2ySwM_368.2460, AagrBONN_evm.TU.Sc2ySwM_344.4429, AagrBONN_evm.TU.Sc2ySwM_362.1097, AagrBONN_evm.TU.Sc2ySwM_344.5189, AagrBONN_evm.TU.Sc2ySwM_344.5186

MapMan bin: Protein homeostasis > ubiquitin-proteasome system > ubiquitin-fold protein conjugation > ubiquitin conjugation (ubiquitylation) > ubiquitin-fold protein (UBQ)
Identifier: 19.2.2.1.1
Parent bin: Protein homeostasis > ubiquitin-proteasome system > ubiquitin-fold protein conjugation > ubiquitin conjugation (ubiquitylation)
